EMBL GEMs Oerskovia turbata NRRL B 8019: Nitrogen metabolism
Organism: Oerskovia turbata NRRL B 8019
4 reactions and 3 genes.
The model file names no subsystems; reactions are grouped by the subsystem or pathway that their identifiers have in BiGG, VMH, KEGG or MetaCyc, so a group may be only a fragment of its pathway.

1. GLYCL 2 (GLYCL_2), EC 2.1.2.10
   CO2 + 5,10-Methylenetetrahydrofolate + NADH + Ammonium -> Glycine + NAD+ + 5,6,7,8-Tetrahydrofolate  (cytosol)
   Genes: WP_051703194.1

2. Carboxylic acid dissociation (H2CO3D)
   CO2 + H2O <-> Carbonic acid  (cytosol)
   Genes: WP_030152118.1

3. Nitric oxide dioxygenase (NODOx), EC 1.14.12.17
   NADH + 2 Nitric oxide + 2 O2 -> H+ + NAD+ + 2 Nitrate  (cytosol)
   Genes: WP_030151218.1

4. Nitric oxide dioxygenase (NODOy), EC 1.14.12.17
   NADPH + 2 Nitric oxide + 2 O2 -> H+ + NADP+ + 2 Nitrate  (cytosol)
   Genes: WP_030151218.1